A KEGG organism pathway
Organism: Electrophorus electricus (electric eel) (Eukaryotes > Animals > Fishes > Gymnotiformes)
Derived from the reference map by orthology, which does not show that the pathway is active here.

Genes:
- atp6v0a2b (113591826): V-type proton ATPase 116 kDa subunit a [K02154]
- tcirg1b (113584812): V-type proton ATPase 116 kDa subunit a-like isoform X1 [K02154]
- atp6v0a1a (113589966): V-type proton ATPase 116 kDa subunit a-like [K02154]
- tcirg1a (113571496): V-type proton ATPase 116 kDa subunit a-like [K02154]
- atp6v0a2a (113583015): V-type proton ATPase 116 kDa subunit a-like [K02154]
- atp6v0a1b (113571921): V-type proton ATPase 116 kDa subunit a isoform X1 [K02154]
- atp6v0d1 (113582734): V-type proton ATPase subunit d 1 [K02146]
- atp6v1h (113589420): V-type proton ATPase subunit H isoform X1 [K02144]
- atp6ap1b (113581385): V-type proton ATPase subunit S1-like isoform X1 [K03662]
- atp6ap1a (113572318): V-type proton ATPase subunit S1 [K03662]
- atp6v0ca (113580241): V-type proton ATPase 16 kDa proteolipid subunit [K02155]
- atp6v0cb (113567768): V-type proton ATPase 16 kDa proteolipid subunit-like [K02155]
- atp6v0b (113584666): V-type proton ATPase 21 kDa proteolipid subunit [K03661]
- dmxl1 (113571006): dmX-like protein 1 isoform X1 [K24155]
- dmxl2 (113577294): dmX-like protein 2 isoform X1 [K24155]
- wdr7 (113573739): WD repeat-containing protein 7 [K24738]
- ncoa7b (113571941): nuclear receptor coactivator 7-like isoform X1 [K25442]
- si:ch211-15d5.11 (113588061): nuclear receptor coactivator 7-like [K25442]
- ctsa (113571584): lysosomal protective protein isoform X1 [K13289; EC 3.4.16.5]
- si:ch211-122f10.4 (113569846): lysosomal protective protein-like [K13289; EC 3.4.16.5]
- ctsbb (113571882): cathepsin B-like [K01363; EC 3.4.22.1]
- ctsb (113583676): cathepsin B [K01363; EC 3.4.22.1]
- ctsc (113578742): dipeptidyl peptidase 1 [K01275; EC 3.4.14.1]
- napsa (113583729): cathepsin D-like [K01379; EC 3.4.23.5]
- ctsd (113592030): cathepsin D-like [K01379; EC 3.4.23.5]
- nots (113573545): cathepsin E-like [K01382; EC 3.4.23.34]
- ctsf (113573387): cathepsin F [K01373; EC 3.4.22.41]
- ctsh (113573981): pro-cathepsin H [K01366; EC 3.4.22.16]
- ctsk (113575274): cathepsin K-like [K01371; EC 3.4.22.38]
- 113585755: cathepsin L1-like [K01371; EC 3.4.22.38]
- ctsla (113589718): cathepsin L1-like [K01365; EC 3.4.22.15]
- ctsl.1 (113567712): cathepsin L1-like [K01365; EC 3.4.22.15]
- cts12 (113574513): cathepsin L1-like isoform X1 [K01365; EC 3.4.22.15]
- 113576047: cathepsin L1-like isoform X1 [K01365; EC 3.4.22.15]
- ctso (113579932): cathepsin O [K01374; EC 3.4.22.42]
- ctss1 (113590155): cathepsin L1-like [K01368; EC 3.4.22.27]
- ctss2.1 (113575272): cathepsin S-like [K01368; EC 3.4.22.27]
- ctsz (113577871): cathepsin Z [K08568; EC 3.4.18.1]
- 113584551: legumain-like isoform X1 [K01369; EC 3.4.22.34]
- lgmn (113574748): legumain [K01369; EC 3.4.22.34]
- tpp1 (113576644): tripeptidyl-peptidase 1 [K01279; EC 3.4.14.9]
- glb1 (113583860): beta-galactosidase [K12309; EC 3.2.1.23]
- gaa (113573276): lysosomal alpha-glucosidase [K12316; EC 3.2.1.20]
- gaa2 (113574921): lysosomal alpha-glucosidase-like [K12316; EC 3.2.1.20]
- gba1 (113570698): glucosylceramidase [K01201; EC 3.2.1.45]
- idua (113589884): alpha-L-iduronidase [K01217; EC 3.2.1.76]
- naga (113578116): alpha-N-acetylgalactosaminidase [K01204; EC 3.2.1.49]
- naglu (113583776): alpha-N-acetylglucosaminidase [K01205; EC 3.2.1.50]
- galcb (113579786): galactocerebrosidase-like [K01202; EC 3.2.1.46]
- galca (113570357): galactocerebrosidase-like [K01202; EC 3.2.1.46]
- gusb (113577548): beta-glucuronidase isoform X1 [K01195; EC 3.2.1.31]
- 113575058: tissue alpha-L-fucosidase-like [K01206; EC 3.2.1.51]
- fuca2 (113572634): plasma alpha-L-fucosidase [K01206; EC 3.2.1.51]
- 113575085: tissue alpha-L-fucosidase-like [K01206; EC 3.2.1.51]
- hexb (113573725): beta-hexosaminidase subunit beta isoform X1 [K12373; EC 3.2.1.52]
- hexa (113573104): beta-hexosaminidase subunit alpha-like [K12373; EC 3.2.1.52]
- manba (113585864): beta-mannosidase [K01192; EC 3.2.1.25]
- man2b1 (113589666): lysosomal alpha-mannosidase [K12311; EC 3.2.1.24]
- neu1 (113583409): sialidase-1 [K01186; EC 3.2.1.18]
- 113583410: sialidase-1-like isoform X1 [K01186; EC 3.2.1.18]
- 113582166: hyaluronidase PH-20-like [K01197; EC 3.2.1.35]
- 113582602: hyaluronidase PH-20-like [K01197; EC 3.2.1.35]
- hyal2b (113583824): hyaluronidase-2-like [K01197; EC 3.2.1.35]
- 113583177: hyaluronidase-4-like [K01197; EC 3.2.1.35]
- hyal3 (113575841): hyaluronidase-3-like [K01197; EC 3.2.1.35]
- si:dkey-72l14.3 (113575871): hyaluronidase-4-like [K01197; EC 3.2.1.35]
- 113571567: hyaluronidase-2-like [K01197; EC 3.2.1.35]
- 113568061: hyaluronidase-5-like [K01197; EC 3.2.1.35]
- 113571631: hyaluronidase-1-like isoform X1 [K01197; EC 3.2.1.35]
- arsa (113580520): arylsulfatase A [K01134; EC 3.1.6.8]
- arsb (113590451): arylsulfatase B isoform X1 [K01135; EC 3.1.6.12]
- arsg (113574855): arylsulfatase G isoform X1 [K12381; EC 3.1.6.-]
- galns (113575705): N-acetylgalactosamine-6-sulfatase [K01132; EC 3.1.6.4]
- gnsb (113583834): N-acetylglucosamine-6-sulfatase-like [K01137; EC 3.1.6.14]
- gnsa (113580978): N-acetylglucosamine-6-sulfatase [K01137; EC 3.1.6.14]
- ids (113572503): iduronate 2-sulfatase isoform X1 [K01136; EC 3.1.6.13]
- sgsh (113585727): N-sulphoglucosamine sulphohydrolase [K01565; EC 3.10.1.1]
- lipf (113579473): lysosomal acid lipase/cholesteryl ester hydrolase-like [K01052; EC 3.1.1.13]
- pla2g15 (113581796): group XV phospholipase A2 [K06129; EC 3.1.1.5]
- dnase2 (113571916): deoxyribonuclease-2-alpha-like [K01158; EC 3.1.22.1]
- dnase2b (113581922): deoxyribonuclease-2-beta isoform X1 [K01158; EC 3.1.22.1]
- acp2 (113577696): lysosomal acid phosphatase isoform X1 [K14410; EC 3.1.3.2]
- acp5b (113581278): tartrate-resistant acid phosphatase type 5-like [K14379; EC 3.1.3.2]
- acp5a (113588799): tartrate-resistant acid phosphatase type 5 [K14379; EC 3.1.3.2]
- smpd1 (113581190): sphingomyelin phosphodiesterase [K12350; EC 3.1.4.12]
- asah1a (113579253): acid ceramidase-like isoform X1 [K12348; EC 3.5.1.23]
- asah1b (113591369): acid ceramidase-like [K12348; EC 3.5.1.23]
- aga (113579936): N(4)-(beta-N-acetylglucosaminyl)-L-asparaginase [K01444; EC 3.5.1.26]
- zgc:153169 (113582046): uncharacterized protein LOC113582046 [K01444; EC 3.5.1.26]
- psap (113585694): prosaposin isoform X1 [K12382]
- sftpbb (113581612): prosaposin-like [K12382]
- sftpba (113583005): prosaposin-like [K12382]
- gm2a (113573404): ganglioside GM2 activator [K12383]
- ppt2a.2 (113586395): lysosomal thioesterase PPT2-like [K01074; EC 3.1.2.22]
- ppt1 (113578429): palmitoyl-protein thioesterase 1 isoform X1 [K01074; EC 3.1.2.22]
- ppt2b (113589076): lysosomal thioesterase PPT2 isoform X1 [K01074; EC 3.1.2.22]
- lamp1a (113576835): lysosome-associated membrane glycoprotein 1 [K06528]
- lamp2 (113582653): lysosome-associated membrane glycoprotein 2 isoform X1 [K06528]
- lamp1b (113574344): lysosome-associated membrane glycoprotein 1-like [K06528]
- lamp3 (113577832): lysosome-associated membrane glycoprotein 3 [K06562]
- cd68 (113584708): macrosialin-like isoform X1 [K06501]
- cd63 (113587251): CD63 antigen [K06497]
- scarb2c (113591678): lysosome membrane protein 2-like [K12384]
- scarb2a (113572909): lysosome membrane protein 2 isoform X1 [K12384]
- scarb2b (113568671): lysosome membrane protein 2-like [K12384]
- npc1 (113590800): LOW QUALITY PROTEIN: NPC intracellular cholesterol transporter 1 [K12385]
- npc2 (113583308): NPC intracellular cholesterol transporter 2 [K13443]
- ctns (113574465): cystinosin isoform X1 [K12386]
- slc17a5 (113580294): sialin [K12301]
- si:ch1073-513e17.1 (113578441): sialin-like isoform X1 [K12301]
- slc11a2 (113572426): natural resistance-associated macrophage protein 2-like [K21398]
- laptm4a (113570903): lysosomal-associated transmembrane protein 4A [K12387]
- laptm4b (113575059): lysosomal-associated transmembrane protein 4B-like [K12387]
- laptm4b (113576054): lysosomal-associated transmembrane protein 4B [K12387]
- laptm5 (113588362): lysosomal-associated transmembrane protein 4A-like [K12387]
- abca2 (113572897): ATP-binding cassette sub-family A member 2 [K05642]
- abcb9 (113589568): ATP-binding cassette sub-family B member 9 [K05656]
- cd164 (113580772): sialomucin core protein 24 [K06546]
- entpd4 (113578168): ectonucleoside triphosphate diphosphohydrolase 4 isoform X1 [K12305; EC 3.6.1.6]
- sort1a (113578937): sortilin [K12388]
- sort1b (113575543): sortilin-like [K12388]
- si:dkey-159a18.1 (113579988): sortilin-like isoform X1 [K12388]
- cln3 (113592053): battenin isoform X1 [K12389]
- cln5 (113579019): ceroid-lipofuscinosis neuronal protein 5 isoform X1 [K12390]
- mfsd8l1 (113585748): major facilitator superfamily domain-containing protein 8-like [K12307]
- mfsd8l2 (113570155): major facilitator superfamily domain-containing protein 8-like [K12307]
- mfsd8 (113584169): major facilitator superfamily domain-containing protein 8 isoform X1 [K12307]
- si:dkey-192p21.6 (113585225): heparan-alpha-glucosaminide N-acetyltransferase-like [K10532; EC 2.3.1.78]
- hgsnat (113591477): heparan-alpha-glucosaminide N-acetyltransferase [K10532; EC 2.3.1.78]
- sumf1 (113575976): formylglycine-generating enzyme [K13444; EC 1.8.3.7]
- gnptab (113587996): N-acetylglucosamine-1-phosphotransferase subunits alpha/beta [K08239; EC 2.7.8.17]
- gnptg (113583366): N-acetylglucosamine-1-phosphotransferase subunit gamma [K10087]
- nagpa (113573175): N-acetylglucosamine-1-phosphodiester alpha-N-acetylglucosaminidase isoform X1 [K01125; EC 3.1.4.45]
- igf2r (113570044): cation-independent mannose-6-phosphate receptor [K06564]
- m6pr (113575279): cation-dependent mannose-6-phosphate receptor [K10089]
- clta (113568450): clathrin light chain A isoform X1 [K04644]
- cltb (113580085): clathrin light chain B isoform X1 [K04645]
- cltcb (113584373): clathrin heavy chain 1 isoform X1 [K04646]
- cltca (113584900): clathrin heavy chain 1-like [K04646]
- cltcl1 (113584925): clathrin heavy chain 1-like isoform X1 [K04646]
- ap1g2 (113589198): AP-1 complex subunit gamma-1-like [K12391]
- ap1g1 (113575755): AP-1 complex subunit gamma-1 isoform X1 [K12391]
- ap1b1 (113574976): LOW QUALITY PROTEIN: AP-1 complex subunit beta-1-like [K12392]
- ap1m3 (113570480): AP-1 complex subunit mu-2-like isoform X1 [K12393]
- ap1m2 (113579478): AP-1 complex subunit mu-2 [K12393]
- ap1m1 (113582876): AP-1 complex subunit mu-1 [K12393]
- ap1s2 (113575417): AP-1 complex subunit sigma-2-like [K12394]
- 113570333: AP-1 complex subunit sigma-2 isoform X1 [K12394]
- ap1s1 (113580819): AP-1 complex subunit sigma-1A isoform X1 [K12394]
- ap1s3b (113567836): AP-1 complex subunit sigma-3-like isoform X1 [K12395]
- ap1s3a (113587007): AP-1 complex subunit sigma-3 [K12395]
- ap3d1 (113588940): AP-3 complex subunit delta-1 [K12396]
- ap3b2 (113571413): AP-3 complex subunit beta-2 isoform X1 [K12397]
- ap3b1a (113583960): AP-3 complex subunit beta-1-like [K12397]
- ap3m1 (113582051): AP-3 complex subunit mu-1 [K12398]
- ap3m2 (113587358): AP-3 complex subunit mu-2 isoform X1 [K12398]
- ap3s2 (113590797): AP-3 complex subunit sigma-2 [K12399]
- ap3s1 (113571027): AP-3 complex subunit sigma-1 isoform X1 [K12399]
- ap4e1 (113584484): AP-4 complex subunit epsilon-1 isoform X1 [K12400]
- ap4b1 (113587800): AP-4 complex subunit beta-1 [K12401]
- ap4m1 (113590925): AP-4 complex subunit mu-1 [K12402]
- ap4s1 (113571423): AP-4 complex subunit sigma-1 isoform X1 [K12403]
- 113585192: ADP-ribosylation factor-binding protein GGA3-like isoform X1 [K12404]
- gga3b (113567678): ADP-ribosylation factor-binding protein GGA3-like [K12404]
- gga1 (113584088): ADP-ribosylation factor-binding protein GGA1 [K12404]
- gga3a (113584790): ADP-ribosylation factor-binding protein GGA3-like isoform X1 [K12404]
- mcoln1b (113584857): mucolipin-1-like [K04992]
- mcoln1a (113580333): mucolipin-1 [K04992]
- 113575184: lipopolysaccharide-induced tumor necrosis factor-alpha factor homolog [K19363]
- 113591192: lipopolysaccharide-induced tumor necrosis factor-alpha factor homolog [K19363]
- litaf (113588344): lipopolysaccharide-induced tumor necrosis factor-alpha factor homolog [K19363]
- 113574926: lipopolysaccharide-induced tumor necrosis factor-alpha factor homolog [K19363]
- snrnp25 (113572442): U11/U12 small nuclear ribonucleoprotein 25 kDa protein isoform X1 [K19363]
- 113574816: uncharacterized protein LOC113574816 [K19363]
- litafd (113572851): lipopolysaccharide-induced tumor necrosis factor-alpha factor homolog [K19363]

Compounds on the reference map, across all species:
ATP; ADP; D-Mannose; D-Mannose 6-phosphate

This pathway is Lysosome - Electrophorus electricus (electric eel).
KEGG pathway eee04142
Class: Cellular Processes > Transport and catabolism

Lysosomes are membrane-delimited organelles in animal cells serving as the cell's main digestive compartment to which all sorts of macromolecules are delivered for degradation. They contain more than 40 hydrolases in an acidic environment (pH of about 5). After synthesis in the ER, lysosomal enzymes are decorated with mannose-6-phosphate residues, which are recognized by mannose-6-phosphate receptors in the trans-Golgi network. They are packaged into clathrin-coated vesicles and are transported to late endosomes. Substances for digestion are acquired by the lysosomes via a series of processes including endocytosis, phagocytosis, and autophagy.

Related pathways:
- Other glycan degradation; Glycosaminoglycan degradation; SNARE interactions in vesicular transport; Autophagy - animal; Endocytosis
